AGORA2 Enterococcus faecium ERR2221216: Cell wall biosynthesis
Organism: Enterococcus faecium ERR2221216
56 reactions and 25 genes.

1. CDP-glycerol polyglycerophosphate glycerophosphotransferase
   N-Acetyl-beta-D-mannosaminyl-1,4-N-acetyl-D- glucosaminyldiphosphoundecaprenol + 45 CDPglycerol ⇌ 45 CMP + 45 proton + Prenol-45n teichoic acid  (cytosol)
   Genes: ERR2221216.contigs.RAST.CDS.185 and unknown gene

2. D-alanine-polyphosphoribitol ligase
   45 D-alanine + 45 ATP + Prenol-45n teichoic acid → 45 AMP + 45 Water + 45 Diphosphate + Prenol-45n teichoic acid-alanine substituted  (cytosol)
   Genes: ERR2221216.contigs.RAST.CDS.1798 and ERR2221216.contigs.RAST.CDS.1799 and (ERR2221216.contigs.RAST.CDS.1800 or ERR2221216.contigs.RAST.CDS.1801) and ERR2221216.contigs.RAST.CDS.1797

3. Teichoic acid D-alanine substituted export
   Peptidoglycan polymer (n-1 subunits) + Prenol-45n teichoic acid-alanine substituted ⇌ glycerol teichoic acid (n=45), linked, D-ala substituted + Undecaprenyl phosphate  (cytosol)
   Genes: ERR2221216.contigs.RAST.CDS.292 and ERR2221216.contigs.RAST.CDS.291

4. UDP-N-acetylglucosamine:undecaprenylphosphate N-acetylglucosamine -1-phosphate transferase, EC 2.7.8.33
   UDP-N-acetyl-alpha-D-glucosamine(2-) + Undecaprenyl phosphate → UMP + Undecaprenyl diphospho N-acetyl-glucosamine  (cytosol)
   Genes: ERR2221216.contigs.RAST.CDS.281

5. Minor teichoic acid synthesis (n=30)
   Water + 30 UDP-N-acetyl-D-galactosamine(2-) + 30 UDPglucose ⇌ minor teichoic acid (acetylgalactosamine glucose phosphate, n=30) + 30 UDP + 30 UMP  (cytosol)

6. phospho-N-acetylmuramoyl-pentapeptide-transferase (gamma-glutamate), EC 2.7.8.13
   UDP-N-acetylmuramoyl-L-alanyl-gamma-D-glutamyl-L-lysyl-D-alanyl-D-alanine + Undecaprenyl phosphate → Undecaprenyl-diphospho-N-acetylmuramoyl-L-alanyl-gamma-D-glutamyl-L-lysyl-D-alanyl-D-alanine + UMP  (cytosol)
   Genes: ERR2221216.contigs.RAST.CDS.1753

7. UDP-N-acetylglucosamine-N-acetylmuramyl-(pentapeptide)pyrophosphoryl-undecaprenol N-acetylglucosamine transferase, EC 2.4.1.227
   Undecaprenyl-diphospho-N-acetylmuramoyl-L-alanyl-gamma-D-glutamyl-L-lysyl-D-alanyl-D-alanine + UDP-N-acetyl-alpha-D-glucosamine(2-) → proton + Undecaprenyl-diphospho-N-acetylmuramoyl-(N-acetylglucosamine)-L-alanyl-gamma-D-glutamyl-L-lysyl-D-alanyl-D-alanine + UDP  (cytosol)
   Genes: ERR2221216.contigs.RAST.CDS.1751

8. glutamine synthetase (uaaGgla), EC 6.3.1.2
   ATP + Ammonium + Undecaprenyl-diphospho-N-acetylmuramoyl-(N-acetylglucosamine)-L-alanyl-gamma-D-glutamyl-L-lysyl-D-alanyl-D-alanine → ADP + proton + hydrogenphosphate + Undecaprenyl-diphospho-N-acetylmuramoyl-(N-acetylglucosamine)-L-alanyl-D-isoglutaminyl-L-lysyl-D-alanyl-D-alanine  (cytosol)
   Genes: ERR2221216.contigs.RAST.CDS.1847

9. phospho-N-acetylmuramoyl-pentapeptide-transferase (meso-2,6-diaminopimelate), EC 2.7.8.13
   Undecaprenyl phosphate + UDP-N-acetylmuramoyl-L-alanyl-D-glutamyl-meso-2,6-diaminopimeloyl-D-alanyl-D-alanine → Undecaprenyl-diphospho-N-acetylmuramoyl-L-alanyl-D-glutamyl-meso-2,6-diaminopimeloyl-D-alanyl-D-alanine + UMP  (cytosol)
   Genes: ERR2221216.contigs.RAST.CDS.1753

10. UDP-N-acetylglucosamine-N-acetylmuramyl-(pentapeptide)pyrophosphoryl-undecaprenol N-acetylglucosamine transferase, EC 2.4.1.227
   UDP-N-acetyl-alpha-D-glucosamine(2-) + Undecaprenyl-diphospho-N-acetylmuramoyl-L-alanyl-D-glutamyl-meso-2,6-diaminopimeloyl-D-alanyl-D-alanine → proton + Undecaprenyl-diphospho-N-acetylmuramoyl-(N-acetylglucosamine)-L-ala-D-glu-meso-2,6-diaminopimeloyl-D-ala-D-ala + UDP  (cytosol)
   Genes: ERR2221216.contigs.RAST.CDS.1751

11. glutamine synthetase (uaagmda), EC 6.3.1.2
   ATP + Ammonium + Undecaprenyl-diphospho-N-acetylmuramoyl-(N-acetylglucosamine)-L-ala-D-glu-meso-2,6-diaminopimeloyl-D-ala-D-ala → ADP + proton + hydrogenphosphate + Undecaprenyl-diphospho-N-acetylmuramoyl-(N-acetylglucosamine)-L-alanyl-D-glutaminyl-meso-2,6-diaminopimeloyl-D-alanyl-D-alanine  (cytosol)
   Genes: ERR2221216.contigs.RAST.CDS.1847

12. Peptidoglycan subunit synthesis
   Peptidoglycan polymer (n-1 subunits) + proton + Undecaprenyl-diphospho-N-acetylmuramoyl-(N-acetylglucosamine)-L-ala-D-glu-meso-2,6-diaminopimeloyl-D-ala-D-ala → Peptidoglycan polymer (n subunits) + Carbon dioxide + Undecaprenyl diphosphate  (cytosol)
   Genes: ERR2221216.contigs.RAST.CDS.797 or ERR2221216.contigs.RAST.CDS.2336 or ERR2221216.contigs.RAST.CDS.2713

13. undecaprenyl-diphosphatase, EC 3.6.1.27
   Water + Undecaprenyl diphosphate → proton + hydrogenphosphate + Undecaprenyl phosphate  (cytosol)
   Genes: ERR2221216.contigs.RAST.CDS.2489

14. Teichoic acid glucose substituted export
   Peptidoglycan polymer (n-1 subunits) + Prenol-45n teichoic acid-glucose substituted ⇌ glycerol teichoic acid (n=45), linked, glucose substituted + Undecaprenyl phosphate  (cytosol)
   Genes: ERR2221216.contigs.RAST.CDS.292 and ERR2221216.contigs.RAST.CDS.291

15. Teichoic acid unsubstituted export
   Peptidoglycan polymer (n-1 subunits) + Prenol-45n teichoic acid ⇌ glycerol teichoic acid (n=45), linked, unsubstituted + Undecaprenyl phosphate  (cytosol)
   Genes: ERR2221216.contigs.RAST.CDS.292 and ERR2221216.contigs.RAST.CDS.291

16. Polyglycerol-phosphate alpha-glucosyltransferase
   Prenol-45n teichoic acid + 45 UDPglucose ⇌ 45 proton + Prenol-45n teichoic acid-glucose substituted + 45 UDP  (cytosol)

17. glucosamine-1-phosphate N-acetyltransferase, EC 2.3.1.157
   Acetyl-CoA + D-Glucosamine 1-phosphate → N-Acetyl-D-glucosamine 1-phosphate + Coenzyme A + proton  (cytosol)
   Genes: ERR2221216.contigs.RAST.CDS.2135 and ERR2221216.contigs.RAST.CDS.2135

18. glutamine synthetase (uaaAgld), EC 6.3.1.2
   ATP + Ammonium + Undecaprenyl-diphospho-N-acetylmuramoyl-(N-acetylglucosamine)-L-alanyl-D-glutamyl-L-lysyl-D-alanyl-D-alanine → ADP + proton + hydrogenphosphate + Undecaprenyl-diphospho-N-acetylmuramoyl-(N-acetylglucosamine)-L-alanyl-D-glutaminyl-L-lysyl-D-alanyl-D-alanine  (cytosol)
   Genes: ERR2221216.contigs.RAST.CDS.1847

19. Hexadecanoyl(palmitoyl)-glycerol-3-phosphate O-acyltransferase
   Glycerol 3-phosphate + fa6coa,Iso-C16:0 CoA Isohexadecanoyl-CoA ⇌ 1-hexadecanoyl-sn-glycerol 3-phosphate + Coenzyme A  (cytosol)
   Genes: ERR2221216.contigs.RAST.CDS.1905 and ERR2221216.contigs.RAST.CDS.1654

20. phosphoglucosamine mutase, EC 5.4.2.10
   D-Glucosamine 1-phosphate ⇌ D-Glucosamine 6-phosphate  (cytosol)
   Genes: ERR2221216.contigs.RAST.CDS.1554

21. Stearoyl-glycerol-3-phosphate O-acyltransferase
   Glycerol 3-phosphate + Stearoyl-CoA (n-C18:0CoA) → 1-octadecanoyl-sn-glycerol 3-phosphate + Coenzyme A  (cytosol)
   Genes: ERR2221216.contigs.RAST.CDS.1905 and ERR2221216.contigs.RAST.CDS.1654

22. Tetradecanoyl-CoA(myristoyl)-glycerol-3-phosphate O-acyltransferase
   Glycerol 3-phosphate + Tetradecanoyl-CoA (n-C14:0CoA) ⇌ 1-tetradecanoyl-sn-glycerol 3-phosphate + Coenzyme A  (cytosol)
   Genes: ERR2221216.contigs.RAST.CDS.1905 and ERR2221216.contigs.RAST.CDS.1654

23. DTDP-4-Dehydrorhamnose 3, 5-Epimerase, EC 5.1.3.13
   dTDP-4-dehydro-6-deoxy-alpha-D-glucose(2-) → dTDP-4-dehydro-6-deoxy-L-mannose(2-)  (cytosol)
   Genes: ERR2221216.contigs.RAST.CDS.286

24. myristoyl-lipoteichoic acid synthesis (n=24), linked, unsubstituted, EC 2.7.8.12
   24 CDPglycerol + Diglucosyl-1,2 dimyristoylglycerol ⇌ 24 CMP + 24 proton + Myristoyllipoteichoic acid (n=24), linked, unsubstituted  (cytosol)
   Genes: ERR2221216.contigs.RAST.CDS.185

25. Myristoyl-lipoteichoic acid synthesis n=24 unlinked D-alanine substituted
   24 D-alanine + 24 ATP + Myristoyllipoteichoic acid (n=24), linked, unsubstituted → 24 AMP + 24 Water + Myristoyllipoteichoic acid (n=24), linked, D-alanine substituted + 24 Diphosphate  (cytosol)
   Genes: ERR2221216.contigs.RAST.CDS.1797

26. myristoyl-lipoteichoic acid synthesis (n=24), linked, N-acetylglucosamine substituted, EC 2.7.8.-
   Myristoyllipoteichoic acid (n=24), linked, unsubstituted + 24 UDP-N-acetyl-alpha-D-glucosamine(2-) ⇌ 24 proton + Myristoyllipoteichoic acid (n=24), linked, N-acetyl-D-glucosamine + 24 UDP  (cytosol)
   Genes: ERR2221216.contigs.RAST.CDS.281

27. palmitoyl-lipoteichoic acid synthesis (n=24), linked, unsubstituted, EC 2.7.8.12
   24 CDPglycerol + Diglucosyl-1,2 dipalmitoylglycerol ⇌ 24 CMP + 24 proton + Palmitoyllipoteichoic acid (n=24), linked, unsubstituted  (cytosol)
   Genes: ERR2221216.contigs.RAST.CDS.185

28. Palmitoyl-lipoteichoic acid synthesis n=24 unlinked D-alanine substituted
   24 D-alanine + 24 ATP + Palmitoyllipoteichoic acid (n=24), linked, unsubstituted → 24 AMP + 24 Water + Palmitoyllipoteichoic acid (n=24), linked, D-alanine substituted + 24 Diphosphate  (cytosol)
   Genes: ERR2221216.contigs.RAST.CDS.1797

29. palmitoyl-lipoteichoic acid synthesis (n=24), linked, N-acetylglucosamine substituted, EC 2.7.8.-
   Palmitoyllipoteichoic acid (n=24), linked, unsubstituted + 24 UDP-N-acetyl-alpha-D-glucosamine(2-) ⇌ 24 proton + Palmitoyllipoteichoic acid (n=24), linked, N-acetyl-D-glucosamine + 24 UDP  (cytosol)
   Genes: ERR2221216.contigs.RAST.CDS.281

30. stearoyl-lipoteichoic acid synthesis (n=24), linked, unsubstituted, EC 2.7.8.12
   24 CDPglycerol + Diglucosyl-1,2 distearoylglycerol ⇌ 24 CMP + 24 proton + Stearoyllipoteichoic acid (n=24), linked, unsubstituted  (cytosol)
   Genes: ERR2221216.contigs.RAST.CDS.185

31. Stearoyl-lipoteichoic acid synthesis n=24 unlinked D-alanine substituted
   24 D-alanine + 24 ATP + Stearoyllipoteichoic acid (n=24), linked, unsubstituted → 24 AMP + 24 Water + 24 Diphosphate + Stearoyllipoteichoic acid (n=24), linked, D-alanine substituted  (cytosol)
   Genes: ERR2221216.contigs.RAST.CDS.1797

32. stearoyl-lipoteichoic acid synthesis (n=24), linked, N-acetylglucosamine substituted, EC 2.7.8.-
   Stearoyllipoteichoic acid (n=24), linked, unsubstituted + 24 UDP-N-acetyl-alpha-D-glucosamine(2-) ⇌ 24 proton + Stearoyllipoteichoic acid (n=24), linked, N-acetyl-D-glucosamine + 24 UDP  (cytosol)
   Genes: ERR2221216.contigs.RAST.CDS.281

33. anteisopentadecanoyl-lipoteichoic acid synthesis (n=24), linked, unsubstituted, EC 2.7.8.12
   24 CDPglycerol + Diglucosyl-1,2 dianteisopentadecanoylglycerol ⇌ Anteisopentadecanoyllipoteichoic acid (n=24), linked, unsubstituted + 24 CMP + 24 proton  (cytosol)
   Genes: ERR2221216.contigs.RAST.CDS.185

34. Anteisopentadecanoyl-lipoteichoic acid synthesis n=24 unlinked D-alanine substituted
   Anteisopentadecanoyllipoteichoic acid (n=24), linked, unsubstituted + 24 D-alanine + 24 ATP → Anteisopentadecanoyllipoteichoic acid (n=24), linked, D-alanine substituted + 24 AMP + 24 Water + 24 Diphosphate  (cytosol)
   Genes: ERR2221216.contigs.RAST.CDS.1797

35. anteisopentadecanoyl-lipoteichoic acid synthesis (n=24), linked, N-acetylglucosamine substituted, EC 2.7.8.-
   Anteisopentadecanoyllipoteichoic acid (n=24), linked, unsubstituted + 24 UDP-N-acetyl-alpha-D-glucosamine(2-) ⇌ Anteisopentadecanoyllipoteichoic acid (n=24), linked, N-acetyl-D-glucosamine + 24 proton + 24 UDP  (cytosol)
   Genes: ERR2221216.contigs.RAST.CDS.281

36. anteisoheptadecanoyl-lipoteichoic acid synthesis (n=24), linked, unsubstituted, EC 2.7.8.12
   24 CDPglycerol + Diglucosyl-1,2 dianteisoheptadecanoylglycerol ⇌ Anteisoheptadecanoyllipoteichoic acid (n=24), linked, unsubstituted + 24 CMP + 24 proton  (cytosol)
   Genes: ERR2221216.contigs.RAST.CDS.185

37. Anteisoheptadecanoyl-lipoteichoic acid synthesis n=24 unlinked D-alanine substituted
   Anteisoheptadecanoyllipoteichoic acid (n=24), linked, unsubstituted + 24 D-alanine + 24 ATP → Anteisoheptadecanoyllipoteichoic acid (n=24), linked, D-alanine substituted + 24 AMP + 24 Water + 24 Diphosphate  (cytosol)
   Genes: ERR2221216.contigs.RAST.CDS.1797

38. anteisoheptadecanoyl-lipoteichoic acid synthesis (n=24), linked, N-acetylglucosamine substituted, EC 2.7.8.-
   Anteisoheptadecanoyllipoteichoic acid (n=24), linked, unsubstituted + 24 UDP-N-acetyl-alpha-D-glucosamine(2-) ⇌ Anteisoheptadecanoyllipoteichoic acid (n=24), linked, N-acetyl-D-glucosamine + 24 proton + 24 UDP  (cytosol)
   Genes: ERR2221216.contigs.RAST.CDS.281

39. isotetradecanoyl-lipoteichoic acid synthesis (n=24), linked, unsubstituted, EC 2.7.8.12
   24 CDPglycerol + Diglucosyl-1,2 diisotetradecanoylglycerol ⇌ 24 CMP + 24 proton + Isotetradecanoyllipoteichoic acid (n=24), linked, unsubstituted  (cytosol)
   Genes: ERR2221216.contigs.RAST.CDS.185

40. Isotetradecanoyl-lipoteichoic acid synthesis n=24 unlinked D-alanine substituted
   24 D-alanine + 24 ATP + Isotetradecanoyllipoteichoic acid (n=24), linked, unsubstituted → 24 AMP + 24 Water + Isotetradecanoyllipoteichoic acid (n=24), linked, D-alanine substituted + 24 Diphosphate  (cytosol)
   Genes: ERR2221216.contigs.RAST.CDS.1797

41. isotetradecanoyl-lipoteichoic acid synthesis (n=24), linked, N-acetylglucosamine substituted, EC 2.7.8.-
   Isotetradecanoyllipoteichoic acid (n=24), linked, unsubstituted + 24 UDP-N-acetyl-alpha-D-glucosamine(2-) ⇌ 24 proton + Isotetradecanoyllipoteichoic acid (n=24), linked, N-acetyl-D-glucosamine + 24 UDP  (cytosol)
   Genes: ERR2221216.contigs.RAST.CDS.281

42. isopentadecanoyl-lipoteichoic acid synthesis (n=24), linked, unsubstituted, EC 2.7.8.12
   24 CDPglycerol + Diglucosyl-1,2 diisopentadecanoylglycerol ⇌ 24 CMP + 24 proton + Isopentadecanoyllipoteichoic acid (n=24), linked, unsubstituted  (cytosol)
   Genes: ERR2221216.contigs.RAST.CDS.185

43. Isopentadecanoyl-lipoteichoic acid synthesis n=24 unlinked D-alanine substituted
   24 D-alanine + 24 ATP + Isopentadecanoyllipoteichoic acid (n=24), linked, unsubstituted → 24 AMP + 24 Water + Isopentadecanoyllipoteichoic acid (n=24), linked, D-alanine substituted + 24 Diphosphate  (cytosol)
   Genes: ERR2221216.contigs.RAST.CDS.1797

44. isopentadecanoyl-lipoteichoic acid synthesis (n=24), linked, N-acetylglucosamine substituted, EC 2.7.8.-
   Isopentadecanoyllipoteichoic acid (n=24), linked, unsubstituted + 24 UDP-N-acetyl-alpha-D-glucosamine(2-) ⇌ 24 proton + Isopentadecanoyllipoteichoic acid (n=24), linked, N-acetyl-D-glucosamine + 24 UDP  (cytosol)
   Genes: ERR2221216.contigs.RAST.CDS.281

45. isohexadecanoyl-lipoteichoic acid synthesis (n=24), linked, unsubstituted, EC 2.7.8.12
   24 CDPglycerol + Diglucosyl-1,2 diisohexadecanoylglycerol ⇌ 24 CMP + 24 proton + Isohexadecanoyllipoteichoic acid (n=24), linked, unsubstituted  (cytosol)
   Genes: ERR2221216.contigs.RAST.CDS.185

46. Isohexadecanoyl-lipoteichoic acid synthesis n=24 unlinked D-alanine substituted
   24 D-alanine + 24 ATP + Isohexadecanoyllipoteichoic acid (n=24), linked, unsubstituted → 24 AMP + 24 Water + Isohexadecanoyllipoteichoic acid (n=24), linked, D-alanine substituted + 24 Diphosphate  (cytosol)
   Genes: ERR2221216.contigs.RAST.CDS.1797

47. isohexadecanoyl-lipoteichoic acid synthesis (n=24), linked, N-acetylglucosamine substituted, EC 2.7.8.-
   Isohexadecanoyllipoteichoic acid (n=24), linked, unsubstituted + 24 UDP-N-acetyl-alpha-D-glucosamine(2-) ⇌ 24 proton + Isohexadecanoyllipoteichoic acid (n=24), linked, N-acetyl-D-glucosamine + 24 UDP  (cytosol)
   Genes: ERR2221216.contigs.RAST.CDS.281

48. isoheptadecanoyl-lipoteichoic acid synthesis (n=24), linked, unsubstituted, EC 2.7.8.12
   24 CDPglycerol + Diglucosyl-1,2 diisoheptadecanoylglycerol ⇌ 24 CMP + 24 proton + Isoheptadecanoyllipoteichoic acid (n=24), linked, unsubstituted  (cytosol)
   Genes: ERR2221216.contigs.RAST.CDS.185

49. Isoheptadecanoyl-lipoteichoic acid synthesis n=24 unlinked D-alanine substituted
   24 D-alanine + 24 ATP + Isoheptadecanoyllipoteichoic acid (n=24), linked, unsubstituted → 24 AMP + 24 Water + Isoheptadecanoyllipoteichoic acid (n=24), linked, D-alanine substituted + 24 Diphosphate  (cytosol)
   Genes: ERR2221216.contigs.RAST.CDS.1797

50. isoheptadecanoyl-lipoteichoic acid synthesis (n=24), linked, N-acetylglucosamine substituted, EC 2.7.8.-
   Isoheptadecanoyllipoteichoic acid (n=24), linked, unsubstituted + 24 UDP-N-acetyl-alpha-D-glucosamine(2-) ⇌ 24 proton + Isoheptadecanoyllipoteichoic acid (n=24), linked, N-acetyl-D-glucosamine + 24 UDP  (cytosol)
   Genes: ERR2221216.contigs.RAST.CDS.281

51. UDP-N-acetylenolpyruvoylglucosamine reductase, EC 1.1.1.158
   proton + Nicotinamide adenine dinucleotide phosphate - reduced + UDP-N-acetyl-3-O-(1-carboxyvinyl)-D-glucosamine → Nicotinamide adenine dinucleotide phosphate + UDP-N-acetylmuramate  (cytosol)
   Genes: ERR2221216.contigs.RAST.CDS.1065

52. UDP-N-acetylmuramoyl-L-alanine synthetase, EC 6.3.2.8
   L-alanine + ATP + UDP-N-acetylmuramate → ADP + proton + hydrogenphosphate + UDP-N-acetylmuramoyl-L-alanine  (cytosol)
   Genes: ERR2221216.contigs.RAST.CDS.1487

53. UDP-N-acetylmuramoyl-L-alanyl-D-glutamate synthetase, EC 6.3.2.9
   ATP + D-Glutamate + UDP-N-acetylmuramoyl-L-alanine → ADP + proton + hydrogenphosphate + UDP-N-acetylmuramoyl-L-alanyl-D-glutamate  (cytosol)
   Genes: ERR2221216.contigs.RAST.CDS.1752

54. UDP-N-acetylmuramoyl-L-alanyl-D-glutamyl-meso-2,6-diaminopimelate synthetase, EC 6.3.2.13
   meso-2,6-Diaminoheptanedioate + ATP + UDP-N-acetylmuramoyl-L-alanyl-D-glutamate → ADP + proton + hydrogenphosphate + UDP-N-acetylmuramoyl-L-alanyl-D-gamma-glutamyl-meso-2,6-diaminopimelate  (cytosol)

55. UDP-N-acetylmuramoyl-L-alanyl-D-glutamyl-meso-2,6-diaminopimeloyl-D-alanyl-D-alanine synthetase, EC 6.3.2.15
   D-Alanyl-D-alanine + ATP + UDP-N-acetylmuramoyl-L-alanyl-D-gamma-glutamyl-meso-2,6-diaminopimelate → ADP + proton + hydrogenphosphate + UDP-N-acetylmuramoyl-L-alanyl-D-glutamyl-meso-2,6-diaminopimeloyl-D-alanyl-D-alanine  (cytosol)

56. Undecaprenyl diphosphate synthase, EC 2.5.1.31
   Farnesyl diphosphate + 8 Isopentenyl diphosphate → 8 Diphosphate + Undecaprenyl diphosphate  (cytosol)
   Genes: ERR2221216.contigs.RAST.CDS.905